Taurine and hypotaurine metabolism - Candidatus Nitrospira neomarina
KEGG pathway nneo00430
Organism: Candidatus Nitrospira neomarina (Prokaryotes > Bacteria > Nitrospirota > Nitrospira)
The steps and any description are KEGG's general ones. This genome's genes are matched to them by orthology.
Class: Metabolism > Metabolism of other amino acids

## Reactions
Acetyl phosphate <=> Acetate. ATP + Acetate <=> ADP + Acetyl phosphate (R00315, EC 2.7.2.1). Catalysed by acetate kinase: PQG83_12185.
Sulfoacetate => Sulfoacetyl-CoA. Sulfoacetate + CoA + ATP <=> Sulfoacetyl-CoA + AMP + Diphosphate (R13030, EC 6.2.1.-). Catalysed by sulfoacetate-CoA ligase: PQG83_04700.
Taurine => 5-L-Glutamyl-taurine. (5-L-Glutamyl)-peptide + Taurine <=> Peptide + 5-L-Glutamyl-taurine (R01687, EC 2.3.2.2). Catalysed by gamma-glutamyltranspeptidase / glutathione hydrolase: ggt (PQG83_00935).
L-Alanine <=> Pyruvate. L-Alanine + NAD+ + H2O <=> Pyruvate + Ammonia + NADH + H+ (R00396, EC 1.4.1.1). Catalysed by alanine dehydrogenase: ald (PQG83_06585).

## Compounds on the reference map, across all species
Pyruvate; Acetyl-CoA; L-Glutamate; 2-Oxoglutarate; Acetate; L-Alanine; Acetaldehyde; Sulfite; L-Cysteine; Acetyl phosphate; Taurine; L-Cysteate; Hypotaurine; Sulfoacetaldehyde; 3-Sulfino-L-alanine; Cysteamine; Taurocyamine; N-Phosphotaurocyamine; Taurocholate; 2-Hydroxyethanesulfonate; 5-L-Glutamyl-taurine; Aminoacetaldehyde; Sulfoacetate; Sulfoacetyl-CoA

## Related pathways
Cysteine and methionine metabolism; Cyanoamino acid metabolism; Glutathione metabolism; Pyruvate metabolism; Sulfur metabolism
